Reactions with no subsystem in Jiangella muralis DSM 45357
Subsystem of EMBL GEMs Jiangella muralis DSM 45357, a genome-scale metabolic model of Jiangella muralis DSM 45357. It holds 17 reactions and 9 genes.

1. Cysteine lyase (nadph) (CYSLY3)
   L-Cysteine + H+ + NADPH -> L-Alanine + Hydrogen sulfide + NADP+  (cytosol)
   Genes: WP_053202528.1

2. Biomass reaction (Growth)
   0.000215957 10-Formyltetrahydrofolate + 0.497466 L-Alanine + 0.000215957 S-Adenosyl-L-methionine + 0.286451 L-Arginine + 0.233442 L-Asparagine + 0.233442 L-Aspartate + 52.4155 ATP + 0.00504062 Calcium + 0.00504062 Chloride + 0.000557809 CoA + 9.68419e-05 Co2+ + 0.129292 CTP + 0.000686609 Cu2+ + 0.0886878 L-Cysteine + 0.0253397 DATP + 0.0261638 DCTP + 0.0261638 DGTP + 0.0253397 DTTP + 0.000215957 FAD + 0.00650293 Fe2+ + 0.00756142 Fe3+ + 0.254849 L-Glutamine + 0.254849 L-Glutamate + 0.59329 Glycine + 0.208303 GTP + 47.0666 H2O + 0.0917461 L-Histidine + 0.281354 L-Isoleucine + 0.189029 Potassium + 0.436303 L-Leucine + 0.332324 L-Lysine + 0.148832 L-Methionine + 0.00840103 Magnesium + 0.000215957 5,10-Methylenetetrahydrofolate + 0.000669178 Mn2+ + 9.68419e-05 Menaquinol 8 + 0.00177318 NAD+ + 0.000432883 NADP+ + 0.179414 L-Phenylalanine + 0.214074 L-Proline + 0.000215957 Pyridoxal 5'-phosphate + 0.000215957 Riboflavin + 0.208977 L-Serine + 0.004201 Sulfate + 0.000215957 5,6,7,8-Tetrahydrofolate + 0.000215957 Thiamine diphosphate + 0.245675 L-Threonine + 0.0550478 L-Tryptophan + 0.133541 L-Tyrosine + 0.0968419 Undecaprenyl-diphospho-N-acetylmuramoyl-(N-acetylglucosamine)-L-ala-D-glu-meso-2,6-diaminopimeloyl-D-ala-D-ala + 0.139553 UTP + 0.409798 L-Valine + 0.000330231 Zinc -> 52.2462 ADP + 52.2462 H+ + 52.242 Phosphate + 0.749462 Diphosphate  (cytosol)

3. ECHH 0 (ECHH_0)
   H2 + 2 Ferredoxin (oxidized) 2[4Fe-4S] <-> 2 H+ + 2 Ferredoxin (reduced) 2[4Fe-4S]  (cytosol)

4. 3 hydroxyacyl CoA dehydratase  3 hydroxydodecanoyl CoA (ECOAH5_2)
   (S)-3-Hydroxydodecanoyl-CoA <-> H2O + Trans Dodec 2 enoyl CoA  (cytosol)
   Genes: WP_053206973.1

5. 3 hydroxyacyl CoA dehydrogenase  acetoacetyl CoA (HACD1_2)
   Acetoacetyl-CoA + H+ + NADH <-> NAD+ + S 3 Hydroxybutyryl CoA  (cytosol)
   Genes: WP_053203191.1

6. 3 hydroxyacyl CoA dehydratase  3 hydroxybutanoyl CoA (ECOAH1_2)
   S 3 Hydroxybutyryl CoA <-> Crotonoyl-CoA + H2O  (cytosol)
   Genes: WP_053206973.1

7. Acetohydroxy acid isomeroreductase (KARA1i), EC 1.1.1.86
   (S)-2-Acetolactate + H+ + NADPH -> (R)-2,3-Dihydroxy-3-methylbutanoate + NADP+  (cytosol)
   Genes: WP_053205009.1

8. 3-ketoacyl-CoA thiolase (KAT2), EC 2.3.1.9
   3-Oxohexanoyl-CoA + CoA -> Acetyl-CoA + Butanoyl-CoA  (cytosol)
   Genes: WP_053203114.1

9. Hydroxymethylglutaryl CoA synthase (ir) (HMGCOASi), EC 2.3.3.10
   Acetoacetyl-CoA + Acetyl-CoA + H2O -> CoA + H+ + Hydroxymethylglutaryl CoA  (cytosol)

10. 3-ketoacyl-CoA thiolase (KAT3), EC 2.3.1.9
   3-Oxooctanoyl-CoA + CoA -> Acetyl-CoA + Hexanoyl-CoA (n-C6:0CoA)  (cytosol)
   Genes: WP_053203114.1

11. 3-ketoacyl-CoA thiolase (KAT4), EC 2.3.1.9
   3-Oxodecanoyl-CoA + CoA -> Acetyl-CoA + Octanoyl-CoA (n-C8:0CoA)  (cytosol)
   Genes: WP_053203114.1

12. 3-ketoacyl-CoA thiolase (KAT5), EC 2.3.1.9
   3-Oxododecanoyl-CoA + CoA -> Acetyl-CoA + Decanoyl-CoA (n-C10:0CoA)  (cytosol)
   Genes: WP_053203114.1

13. 3-ketoacyl-CoA thiolase (KAT6), EC 2.3.1.9
   3-Oxotetradecanoyl-CoA + CoA -> Acetyl-CoA + Dodecanoyl-CoA (n-C12:0CoA)  (cytosol)
   Genes: WP_053203114.1

14. 3-ketoacyl-CoA thiolase (KAT7), EC 2.3.1.9
   3-Oxohexadecanoyl-CoA + CoA -> Acetyl-CoA + Tetradecanoyl-CoA (n-C14:0CoA)  (cytosol)
   Genes: WP_053203114.1

15. NADH oxidase (NOX), EC 1.6.3.3
   H+ + NADH + O2 -> Hydrogen peroxide + NAD+  (cytosol)
   Genes: WP_053205758.1 and WP_053207697.1

16. Phosphoglycerate mutase (PGM_1), EC 5.4.2.12
   3-Phospho-D-glycerate <-> D-Glycerate 2-phosphate  (cytosol)
   Genes: WP_083460265.1

17. PPGKr, EC 3.1.3.9
   D-Glucose 6-phosphate + H2O -> D-Glucose + Phosphate  (cytosol)
   Genes: WP_053206063.1

Genes: WP_053202528.1, WP_053206973.1, WP_053203191.1, WP_053205009.1, WP_053203114.1, WP_053205758.1, WP_053207697.1, WP_083460265.1, WP_053206063.1